DNA replication in Nitrosomonas nitrosa

Class: Genetic information processing. Proteins placed by automatic annotation (unreviewed entries).

Member: ribonucleoside-diphosphate reductase (EC 1.17.4.1). Genes: SAMN05421880_10664 (A0A1I4N1T2), SAMN05421880_10663 (A0A1I4N2H0)
  a 2'-deoxyribonucleoside 5'-diphosphate + [thioredoxin]-disulfide + H2O = a ribonucleoside 5'-diphosphate + [thioredoxin]-dithiol [RHEA:23252]
